Clusters of the STRING functional association network
Organism: Methanosphaerula palustris E1-9c

Mostly uncharacterized, incl. Transcription regulator AsnC/Lrp, ligand binding domain, and SnoaL-like domain: MPAL_RS00850, MPAL_RS00865, MPAL_RS14050, MPAL_RS02070, MPAL_RS02075, MPAL_RS05275, MPAL_RS05865, MPAL_RS06315, MPAL_RS06320, MPAL_RS06325, MPAL_RS06330, MPAL_RS06335, MPAL_RS07185, MPAL_RS09650, MPAL_RS12290
Mixed, incl. Transcription regulator AsnC/Lrp, ligand binding domain, and SnoaL-like domain: MPAL_RS00850, MPAL_RS00865, MPAL_RS14050, MPAL_RS02070, MPAL_RS02075, MPAL_RS05275, MPAL_RS05865, MPAL_RS07185, MPAL_RS09650, MPAL_RS12290
Mixed, incl. Transcription regulator AsnC/Lrp, ligand binding domain, and SnoaL-like domain: MPAL_RS00850, MPAL_RS05275, MPAL_RS05865, MPAL_RS07185, MPAL_RS09650
Mixed, incl. Ketone catabolic process, and 4Fe-4S dicluster domain: MPAL_RS06315, MPAL_RS06320, MPAL_RS06325, MPAL_RS06330, MPAL_RS06335
Transcription, DNA-templated: MPAL_RS01345, tfb, MPAL_RS02770, MPAL_RS03040, tbp, tbp-2, MPAL_RS14420, MPAL_RS08440, tbp-3, tfe, MPAL_RS10440, tbp-4, rpoH, MPAL_RS10800, rpoB, MPAL_RS10810, rpoA2, nusA-2, MPAL_RS11325, rpoK, rpoN, rpoD, MPAL_RS12585, MPAL_RS12900
Mostly uncharacterized, incl. Sulfate reduction, and Domain of unknown function DUF262: MPAL_RS06835, MPAL_RS16245, Mpal_1366, dndB, dndC, dndD, dndE, MPAL_RS06865, MPAL_RS06870, MPAL_RS06880, MPAL_RS06885, MPAL_RS06890, MPAL_RS09315
Mixed, incl. Sulfate reduction, and Coiled coil: MPAL_RS16245, Mpal_1366, dndB, dndC, dndD, dndE
Mixed, incl. Domain of unknown function DUF262, and Coiled coil: MPAL_RS06865, MPAL_RS06870, MPAL_RS06880, MPAL_RS06885, MPAL_RS06890
Transcription, DNA-templated: tfb, MPAL_RS02770, MPAL_RS03040, tbp-2, MPAL_RS14420, MPAL_RS08440, tfe, MPAL_RS10440, rpoH, MPAL_RS10800, rpoB, MPAL_RS10810, rpoA2, nusA-2, rpoK, rpoN, rpoD, MPAL_RS12585, MPAL_RS12900
Mixed, incl. Ion transmembrane transport, and Ion homeostasis: mptA, MPAL_RS00465, MPAL_RS00470, MPAL_RS00475, MPAL_RS00495, MPAL_RS00500, MPAL_RS00505, MPAL_RS02385, MPAL_RS02390, MPAL_RS15630, MPAL_RS02420, MPAL_RS02425, pstB, phoU, MPAL_RS02450, MPAL_RS03285, MPAL_RS03635, MPAL_RS04265, MPAL_RS04450, MPAL_RS05160, MPAL_RS07240, MPAL_RS08065, MPAL_RS08090, MPAL_RS09070, MPAL_RS09540, MPAL_RS09735, MPAL_RS09740, ppk, ppk-2, MPAL_RS09800, MPAL_RS09805, corA, MPAL_RS11595, MPAL_RS11600, MPAL_RS11605, feoB, MPAL_RS11615, MPAL_RS11620, MPAL_RS11625, MPAL_RS11630, MPAL_RS13180, MPAL_RS13565, MPAL_RS13590, MPAL_RS13595, MPAL_RS13600
RNA polymerase: MPAL_RS02770, MPAL_RS03040, MPAL_RS10440, rpoH, MPAL_RS10800, rpoB, MPAL_RS10810, rpoA2, nusA-2, rpoK, rpoN, rpoD, MPAL_RS12585, MPAL_RS12900
Mixed, incl. Cation transmembrane transport, and DTXR-type HTH domain: mptA, MPAL_RS00465, MPAL_RS00470, MPAL_RS00475, MPAL_RS00495, MPAL_RS00500, MPAL_RS00505, MPAL_RS02450, MPAL_RS03285, MPAL_RS03635, MPAL_RS05160, MPAL_RS07240, MPAL_RS08065, MPAL_RS08090, MPAL_RS09070, MPAL_RS09540, MPAL_RS09735, corA, MPAL_RS11595, MPAL_RS11600, MPAL_RS11605, feoB, MPAL_RS11615, MPAL_RS11620, MPAL_RS11625, MPAL_RS11630, MPAL_RS13180
Mixed, incl. Cation transmembrane transport, and DTXR-type HTH domain: mptA, MPAL_RS02450, MPAL_RS03285, MPAL_RS03635, MPAL_RS05160, MPAL_RS07240, MPAL_RS08065, MPAL_RS08090, MPAL_RS09070, MPAL_RS09540, MPAL_RS09735, corA, MPAL_RS11595, MPAL_RS11600, MPAL_RS11605, feoB, MPAL_RS11615, MPAL_RS11620, MPAL_RS11625, MPAL_RS11630, MPAL_RS13180
Mixed, incl. Cation efflux family, and CorA, cytoplasmic domain: mptA, MPAL_RS02450, MPAL_RS03285, MPAL_RS03635, MPAL_RS05160, MPAL_RS07240, MPAL_RS08065, MPAL_RS09070, MPAL_RS09540, MPAL_RS09735, corA, MPAL_RS11630, MPAL_RS13180
Cation/H+ exchanger, and Export across plasma membrane: MPAL_RS03285, MPAL_RS05160, MPAL_RS07240, MPAL_RS08065, MPAL_RS09540
Cation efflux family, and CorA, cytoplasmic domain: MPAL_RS02450, MPAL_RS03635, MPAL_RS09735, corA, MPAL_RS11630, MPAL_RS13180
Ferrous iron transporter FeoA domain, and FeoB, cytosolic helical domain: MPAL_RS11600, MPAL_RS11605, feoB, MPAL_RS11615, MPAL_RS11620
RNA polymerase: MPAL_RS10440, rpoK, rpoN, rpoD, MPAL_RS12585
Mixed, incl. 4Fe-4S dicluster domain, and Magnesium ion transport: MPAL_RS00465, MPAL_RS00470, MPAL_RS00475, MPAL_RS00495, MPAL_RS00500, MPAL_RS00505
Mixed, incl. Phosphate ion transport, and PhoU-like domain superfamily: MPAL_RS02385, MPAL_RS02390, MPAL_RS15630, MPAL_RS02420, MPAL_RS02425, pstB, phoU, MPAL_RS04265, MPAL_RS04450, MPAL_RS09740, ppk, ppk-2, MPAL_RS09800, MPAL_RS09805, MPAL_RS13590
Phosphate ion transport, and PhoU-like domain superfamily: MPAL_RS02420, MPAL_RS02425, pstB, phoU, MPAL_RS09740, ppk, ppk-2, MPAL_RS09800, MPAL_RS09805, MPAL_RS13590
Phosphate ion transmembrane transport, and PhoU domain: MPAL_RS02420, MPAL_RS02425, pstB, phoU, MPAL_RS13590
Mostly uncharacterized, incl. Dioxygenase activity, and DGC domain: MPAL_RS02520, MPAL_RS02525, MPAL_RS02530, MPAL_RS02535, MPAL_RS02540, MPAL_RS02545, MPAL_RS03250, MPAL_RS03255, MPAL_RS05870, MPAL_RS05875, MPAL_RS05880, MPAL_RS07585, MPAL_RS07590, MPAL_RS12820, MPAL_RS12825, MPAL_RS12830, MPAL_RS12835, MPAL_RS12840, arsB, MPAL_RS12850, Mpal_2573, MPAL_RS12865, MPAL_RS12870, MPAL_RS12995, MPAL_RS13000, MPAL_RS13005, MPAL_RS13010
Mixed, incl. Dioxygenase activity, and DGC domain: MPAL_RS03250, MPAL_RS03255, MPAL_RS05870, MPAL_RS05875, MPAL_RS05880, MPAL_RS07585, MPAL_RS07590, MPAL_RS12820, MPAL_RS12825, MPAL_RS12830, MPAL_RS12835, MPAL_RS12840, arsB, MPAL_RS12850, Mpal_2573, MPAL_RS12865, MPAL_RS12870
Mixed, incl. DGC domain, and Dioxygenase activity: MPAL_RS12820, MPAL_RS12825, MPAL_RS12830, MPAL_RS12835, MPAL_RS12840, arsB, MPAL_RS12850, Mpal_2573, MPAL_RS12865, MPAL_RS12870
Mixed, incl. Dioxygenase activity, and Suppression of apoptosis: arsB, MPAL_RS12850, Mpal_2573, MPAL_RS12865, MPAL_RS12870
Mixed, incl. Dioxygenase activity, and Isochorismatase-like: MPAL_RS03250, MPAL_RS03255, MPAL_RS05870, MPAL_RS05875, MPAL_RS05880
Mixed, incl. Glutaredoxin, and Ferredoxin thioredoxin reductase catalytic beta chain: MPAL_RS02520, MPAL_RS02525, MPAL_RS02530, MPAL_RS02535, MPAL_RS02540, MPAL_RS02545
Mixed, incl. Nitrogen fixation, and Elongator protein 3, MiaB family, Radical SAM: MPAL_RS00070, MPAL_RS00480, MPAL_RS00485, MPAL_RS00490, MPAL_RS01195, MPAL_RS01200, cfbC, nifB, MPAL_RS02795, MPAL_RS02800, MPAL_RS02805, nifE, nifK, nifD, MPAL_RS02825, MPAL_RS02830, nifH, MPAL_RS03245, MPAL_RS03360, MPAL_RS03505, MPAL_RS14185, MPAL_RS04600, MPAL_RS05210, MPAL_RS05215, MPAL_RS06970, MPAL_RS07120, MPAL_RS08040, hcp, MPAL_RS09835, pap, MPAL_RS10105, MPAL_RS17020, MPAL_RS10110, MPAL_RS10115, MPAL_RS10765, msvR, MPAL_RS11705, MPAL_RS16735, MPAL_RS12155, MPAL_RS12160, MPAL_RS13120, MPAL_RS13130, MPAL_RS13135, ahbB, MPAL_RS13145, acgM, glnA, MPAL_RS13905, MPAL_RS13910, MPAL_RS13915, MPAL_RS13920, MPAL_RS13925
Mixed, incl. Nitrogen fixation, and Elongator protein 3, MiaB family, Radical SAM: MPAL_RS00070, MPAL_RS00480, MPAL_RS00485, MPAL_RS00490, MPAL_RS01195, MPAL_RS01200, cfbC, nifB, MPAL_RS02795, MPAL_RS02800, MPAL_RS02805, nifE, nifK, nifD, MPAL_RS02825, MPAL_RS02830, nifH, MPAL_RS03245, MPAL_RS03505, MPAL_RS14185, MPAL_RS06970, MPAL_RS07120, MPAL_RS08040, hcp, MPAL_RS09835, pap, MPAL_RS10105, MPAL_RS17020, MPAL_RS10110, MPAL_RS10115, MPAL_RS10765, msvR, MPAL_RS11705, MPAL_RS13120, MPAL_RS13130, MPAL_RS13135, ahbB, MPAL_RS13145, acgM, glnA, MPAL_RS13905, MPAL_RS13910, MPAL_RS13915, MPAL_RS13920, MPAL_RS13925
Nitrogen fixation, and Nitrogen metabolism: MPAL_RS00070, MPAL_RS00480, MPAL_RS00485, MPAL_RS00490, MPAL_RS01195, MPAL_RS01200, cfbC, nifB, MPAL_RS02795, MPAL_RS02800, MPAL_RS02805, nifE, nifK, nifD, MPAL_RS02825, MPAL_RS02830, nifH, hcp, MPAL_RS10105, MPAL_RS17020, MPAL_RS10110, MPAL_RS10115, MPAL_RS10765, MPAL_RS11705, glnA, MPAL_RS13905, MPAL_RS13910, MPAL_RS13915, MPAL_RS13920, MPAL_RS13925
Nitrogen fixation, and Nitrogen metabolism: MPAL_RS00070, MPAL_RS00480, MPAL_RS00485, MPAL_RS00490, MPAL_RS01195, MPAL_RS01200, cfbC, nifB, MPAL_RS02795, MPAL_RS02800, MPAL_RS02805, nifE, nifK, nifD, MPAL_RS02825, MPAL_RS02830, nifH, hcp, glnA, MPAL_RS13905, MPAL_RS13910, MPAL_RS13915, MPAL_RS13920, MPAL_RS13925
Oxidoreductase activity, acting on iron-sulfur proteins as donors, and Nitrogen regulatory protein PII: MPAL_RS00480, MPAL_RS00485, MPAL_RS00490, MPAL_RS01195, MPAL_RS01200, cfbC, nifB, MPAL_RS02795, MPAL_RS02800, MPAL_RS02805, nifE, nifK, nifD, MPAL_RS02825, MPAL_RS02830, nifH, hcp, glnA
Nitrogen metabolism: MPAL_RS00480, MPAL_RS00485, MPAL_RS00490, MPAL_RS01195, MPAL_RS01200, cfbC, nifK, nifD, nifH, hcp, glnA
Chloroalkane and chloroalkene degradation: MPAL_RS00480, MPAL_RS00485, MPAL_RS00490, nifK, nifD, nifH
Nitrogen regulatory protein PII, and Nitrogenase component 1, conserved site: MPAL_RS02795, MPAL_RS02800, nifE, MPAL_RS02825, MPAL_RS02830
Nucleoside binding, and RNA polymerase Rpb1, domain 5: MPAL_RS10800, rpoB, MPAL_RS10810, rpoA2, nusA-2
Ammonia transport, and Nitrogen regulatory protein PII, conserved site: MPAL_RS00070, MPAL_RS13905, MPAL_RS13910, MPAL_RS13915, MPAL_RS13925
Dinitrogenase iron-molybdenum cofactor, and AAA domain: MPAL_RS10105, MPAL_RS10110, MPAL_RS10115, MPAL_RS10765, MPAL_RS11705
Elp3/MiaA/NifB-like, radical SAM core domain, and AsnC-type helix-turn-helix domain: MPAL_RS03245, MPAL_RS03505, MPAL_RS14185, MPAL_RS06970, MPAL_RS07120, MPAL_RS08040, MPAL_RS09835, pap, msvR, MPAL_RS13120, MPAL_RS13130, MPAL_RS13135, ahbB, MPAL_RS13145, acgM
